One subsystem of EMBL GEMs Pseudooctadecabacter jejudonensis CECT 8397, a genome-scale metabolic model of Pseudooctadecabacter jejudonensis CECT 8397: 3 reactions and 1 gene.
The model file names no subsystems; reactions are grouped by the subsystem or pathway that their identifiers have in BiGG, VMH, KEGG or MetaCyc, so a group may be only a fragment of its pathway.

1. FmnRD dependent monooxygenase  methanesulfonate
   Methanesulfonate + O2 + Flavin mononucleotide reduced → Formaldehyde + FMN + H+ + H2O + Sulfite  (cytosol)
   Genes: WP_085863009.1

2. FMN dependent monooxygenase  hexanesulfonate
   O2 + Flavin mononucleotide reduced + Hexanesulfonate → FMN + H+ + H2O + Sulfite + Hexanal  (cytosol)
   Genes: WP_085863009.1

3. FMN dependent monooxygenase  taurine
   O2 + Taurine + Flavin mononucleotide reduced → FMN + H+ + H2O + Sulfite + Aminoacetaldehyde  (cytosol)
   Genes: WP_085863009.1

Subsystem: Phosphate and sulfur